Organism: Shewanella halifaxensis HAW-EB4. Proteins placed by automatic annotation (unreviewed entries).

Sub-pathway: acetyl-CoA from acetate
Step 1 of 2: acetate kinase (EC 2.7.2.1). Genes: ackA (Shal_2595, B0TKU9), ackA (Shal_2738, B0TLR9)
  acetate + ATP = acetyl phosphate + ADP [RHEA:11352]
Step 2 of 2: phosphate acetyltransferase (EC 2.3.1.8). Genes: Shal_2596 (B0TKV0), Shal_2737 (B0TLR8)
  acetyl-CoA + phosphate = acetyl phosphate + CoA [RHEA:19521]

Pathway: acetyl-CoA biosynthesis (metabolic intermediate biosynthesis) in Shewanella halifaxensis HAW-EB4.
